A KEGG organism pathway
Organism: Moellerella wisconsensis (Prokaryotes > Bacteria > Enterobacteria > Moellerella)
The steps and any description are KEGG's general ones. This genome's genes are matched to them by orthology.

Reaction sequence 1:
Step 1: Acetyl-[acyl-carrier protein] + Malonyl-[acyl-carrier protein] => Acetoacetyl-[acp]. Acetyl-[acyl-carrier protein] + Malonyl-[acyl-carrier protein] <=> Acetoacetyl-[acp] + CO2 + Acyl-carrier protein (R04355, EC 2.3.1.179, 2.3.1.41). Catalysed by 3-oxoacyl-[acyl-carrier-protein] synthase I: fabB (MNY66_10005), MNY66_15810; 3-oxoacyl-[acyl-carrier-protein] synthase II: fabF (MNY66_09390), MNY66_15825.
Step 2: Acetoacetyl-[acp] <=> (3R)-3-Hydroxybutanoyl-[acyl-carrier protein]. (3R)-3-Hydroxybutanoyl-[acyl-carrier protein] + NADP+ <=> Acetoacetyl-[acp] + NADPH + H+ (R04533, EC 1.1.1.100). Catalysed by 3-oxoacyl-[acyl-carrier protein] reductase: fabG (MNY66_09400), MNY66_15820.
Step 3: (3R)-3-Hydroxybutanoyl-[acyl-carrier protein] <=> But-2-enoyl-[acyl-carrier protein]. (3R)-3-Hydroxybutanoyl-[acyl-carrier protein] <=> But-2-enoyl-[acyl-carrier protein] + H2O (R04428, EC 4.2.1.59). Catalysed by 3-hydroxyacyl-[acyl-carrier protein] dehydratase / trans-2-decenoyl-[acyl-carrier protein] isomerase: fabA (MNY66_05160); 3-hydroxyacyl-[acyl-carrier-protein] dehydratase: fabZ (MNY66_02800).
Step 4: But-2-enoyl-[acyl-carrier protein] <=> Butyryl-[acp]. Butyryl-[acp] + NAD+ <=> But-2-enoyl-[acyl-carrier protein] + NADH + H+ (R04429, EC 1.3.1.9). Catalysed by enoyl-[acyl-carrier protein] reductase I: fabI (MNY66_07145). Alternatively: Butyryl-[acp] + NADP+ <=> But-2-enoyl-[acyl-carrier protein] + NADPH + H+ (R04430, EC 1.3.1.10). Catalysed by enoyl-[acyl-carrier protein] reductase I: fabI.
Step 5: Butyryl-[acp] + Malonyl-[acyl-carrier protein] => 3-Oxohexanoyl-[acp]. Butyryl-[acp] + Malonyl-[acyl-carrier protein] <=> 3-Oxohexanoyl-[acp] + CO2 + Acyl-carrier protein (R04952, EC 2.3.1.179, 2.3.1.41). Catalysed by 3-oxoacyl-[acyl-carrier-protein] synthase I: fabB, MNY66_15810; 3-oxoacyl-[acyl-carrier-protein] synthase II: fabF, MNY66_15825.
Step 6: 3-Oxohexanoyl-[acp] <=> (3R)-3-Hydroxyhexanoyl-[acyl-carrier protein]. (3R)-3-Hydroxyhexanoyl-[acyl-carrier protein] + NADP+ <=> 3-Oxohexanoyl-[acp] + NADPH + H+ (R04953, EC 1.1.1.100). Catalysed by 3-oxoacyl-[acyl-carrier protein] reductase: fabG, MNY66_15820.
Step 7: (3R)-3-Hydroxyhexanoyl-[acyl-carrier protein] <=> trans-Hex-2-enoyl-[acp]. (3R)-3-Hydroxyhexanoyl-[acyl-carrier protein] <=> trans-Hex-2-enoyl-[acp] + H2O (R04954, EC 4.2.1.59). Catalysed by 3-hydroxyacyl-[acyl-carrier protein] dehydratase / trans-2-decenoyl-[acyl-carrier protein] isomerase: fabA; 3-hydroxyacyl-[acyl-carrier-protein] dehydratase: fabZ.
Step 8: trans-Hex-2-enoyl-[acp] <=> Hexanoyl-[acp]. Hexanoyl-[acp] + NAD+ <=> trans-Hex-2-enoyl-[acp] + NADH + H+ (R04955, EC 1.3.1.9). Catalysed by enoyl-[acyl-carrier protein] reductase I: fabI. Alternatively: Hexanoyl-[acp] + NADP+ <=> trans-Hex-2-enoyl-[acp] + NADPH + H+ (R04956, EC 1.3.1.10). Catalysed by enoyl-[acyl-carrier protein] reductase I: fabI.
Step 9: Hexanoyl-[acp] + Malonyl-[acyl-carrier protein] => 3-Oxooctanoyl-[acp]. Hexanoyl-[acp] + Malonyl-[acyl-carrier protein] <=> 3-Oxooctanoyl-[acp] + CO2 + Acyl-carrier protein (R04957, EC 2.3.1.179, 2.3.1.41). Catalysed by 3-oxoacyl-[acyl-carrier-protein] synthase I: fabB, MNY66_15810; 3-oxoacyl-[acyl-carrier-protein] synthase II: fabF, MNY66_15825.
Step 10: 3-Oxooctanoyl-[acp] <=> (3R)-3-Hydroxyoctanoyl-[acyl-carrier protein]. (3R)-3-Hydroxyoctanoyl-[acyl-carrier protein] + NADP+ <=> 3-Oxooctanoyl-[acp] + NADPH + H+ (R04536, EC 1.1.1.100). Catalysed by 3-oxoacyl-[acyl-carrier protein] reductase: fabG, MNY66_15820.
Step 11: (3R)-3-Hydroxyoctanoyl-[acyl-carrier protein] <=> trans-Oct-2-enoyl-[acp]. (3R)-3-Hydroxyoctanoyl-[acyl-carrier protein] <=> trans-Oct-2-enoyl-[acp] + H2O (R04537, EC 4.2.1.59). Catalysed by 3-hydroxyacyl-[acyl-carrier protein] dehydratase / trans-2-decenoyl-[acyl-carrier protein] isomerase: fabA; 3-hydroxyacyl-[acyl-carrier-protein] dehydratase: fabZ.
Step 12: trans-Oct-2-enoyl-[acp] <=> Octanoyl-[acp]. Octanoyl-[acp] + NAD+ <=> trans-Oct-2-enoyl-[acp] + NADH + H+ (R04958, EC 1.3.1.9). Catalysed by enoyl-[acyl-carrier protein] reductase I: fabI. Alternatively: Octanoyl-[acp] + NADP+ <=> trans-Oct-2-enoyl-[acp] + NADPH + H+ (R04959, EC 1.3.1.10). Catalysed by enoyl-[acyl-carrier protein] reductase I: fabI.
Step 13: Octanoyl-[acp] + Malonyl-[acyl-carrier protein] => 3-Oxodecanoyl-[acp]. Octanoyl-[acp] + Malonyl-[acyl-carrier protein] <=> 3-Oxodecanoyl-[acp] + CO2 + Acyl-carrier protein (R04960, EC 2.3.1.179, 2.3.1.41). Catalysed by 3-oxoacyl-[acyl-carrier-protein] synthase I: fabB, MNY66_15810; 3-oxoacyl-[acyl-carrier-protein] synthase II: fabF, MNY66_15825.
Step 14: 3-Oxodecanoyl-[acp] <=> (3R)-3-Hydroxydecanoyl-[acyl-carrier protein]. (3R)-3-Hydroxydecanoyl-[acyl-carrier protein] + NADP+ <=> 3-Oxodecanoyl-[acp] + NADPH (R04534, EC 1.1.1.100). Catalysed by 3-oxoacyl-[acyl-carrier protein] reductase: fabG, MNY66_15820.
Step 15: (3R)-3-Hydroxydecanoyl-[acyl-carrier protein] <=> trans-Dec-2-enoyl-[acp]. (3R)-3-Hydroxydecanoyl-[acyl-carrier protein] <=> trans-Dec-2-enoyl-[acp] + H2O (R04535, EC 4.2.1.59). Catalysed by 3-hydroxyacyl-[acyl-carrier protein] dehydratase / trans-2-decenoyl-[acyl-carrier protein] isomerase: fabA; 3-hydroxyacyl-[acyl-carrier-protein] dehydratase: fabZ.
Step 16: trans-Dec-2-enoyl-[acp] <=> Decanoyl-[acp]. Decanoyl-[acp] + NAD+ <=> trans-Dec-2-enoyl-[acp] + NADH + H+ (R04961, EC 1.3.1.9). Catalysed by enoyl-[acyl-carrier protein] reductase I: fabI. Alternatively: Decanoyl-[acp] + NADP+ <=> trans-Dec-2-enoyl-[acp] + NADPH + H+ (R04962, EC 1.3.1.10). Catalysed by enoyl-[acyl-carrier protein] reductase I: fabI.
Step 17: Decanoyl-[acp] + Malonyl-[acyl-carrier protein] => 3-Oxododecanoyl-[acp]. Decanoyl-[acp] + Malonyl-[acyl-carrier protein] <=> 3-Oxododecanoyl-[acp] + CO2 + Acyl-carrier protein (R04963, EC 2.3.1.179, 2.3.1.41). Catalysed by 3-oxoacyl-[acyl-carrier-protein] synthase I: fabB, MNY66_15810; 3-oxoacyl-[acyl-carrier-protein] synthase II: fabF, MNY66_15825.
Step 18: 3-Oxododecanoyl-[acp] <=> (3R)-3-Hydroxydodecanoyl-[acyl-carrier protein]. (3R)-3-Hydroxydodecanoyl-[acyl-carrier protein] + NADP+ <=> 3-Oxododecanoyl-[acp] + NADPH + H+ (R04964, EC 1.1.1.100). Catalysed by 3-oxoacyl-[acyl-carrier protein] reductase: fabG, MNY66_15820.
Step 19: (3R)-3-Hydroxydodecanoyl-[acyl-carrier protein] <=> trans-Dodec-2-enoyl-[acp]. (3R)-3-Hydroxydodecanoyl-[acyl-carrier protein] <=> trans-Dodec-2-enoyl-[acp] + H2O (R04965, EC 4.2.1.59). Catalysed by 3-hydroxyacyl-[acyl-carrier protein] dehydratase / trans-2-decenoyl-[acyl-carrier protein] isomerase: fabA; 3-hydroxyacyl-[acyl-carrier-protein] dehydratase: fabZ.
Step 20: trans-Dodec-2-enoyl-[acp] <=> Dodecanoyl-[acyl-carrier protein]. Dodecanoyl-[acyl-carrier protein] + NAD+ <=> trans-Dodec-2-enoyl-[acp] + NADH + H+ (R04724, EC 1.3.1.9). Catalysed by enoyl-[acyl-carrier protein] reductase I: fabI. Alternatively: Dodecanoyl-[acyl-carrier protein] + NADP+ <=> trans-Dodec-2-enoyl-[acp] + NADPH + H+ (R04725, EC 1.3.1.10). Catalysed by enoyl-[acyl-carrier protein] reductase I: fabI.
Step 21: Dodecanoyl-[acyl-carrier protein] + Malonyl-[acyl-carrier protein] => 3-Oxotetradecanoyl-[acp]. Dodecanoyl-[acyl-carrier protein] + Malonyl-[acyl-carrier protein] <=> 3-Oxotetradecanoyl-[acp] + CO2 + Acyl-carrier protein (R04726, EC 2.3.1.179, 2.3.1.41). Catalysed by 3-oxoacyl-[acyl-carrier-protein] synthase I: fabB, MNY66_15810; 3-oxoacyl-[acyl-carrier-protein] synthase II: fabF, MNY66_15825.
Step 22: 3-Oxotetradecanoyl-[acp] <=> (3R)-3-Hydroxytetradecanoyl-[acyl-carrier protein]. (3R)-3-Hydroxytetradecanoyl-[acyl-carrier protein] + NADP+ <=> 3-Oxotetradecanoyl-[acp] + NADPH + H+ (R04566, EC 1.1.1.100). Catalysed by 3-oxoacyl-[acyl-carrier protein] reductase: fabG, MNY66_15820.
Step 23: (3R)-3-Hydroxytetradecanoyl-[acyl-carrier protein] <=> trans-Tetradec-2-enoyl-[acp]. (3R)-3-Hydroxytetradecanoyl-[acyl-carrier protein] <=> trans-Tetradec-2-enoyl-[acp] + H2O (R04568, EC 4.2.1.59). Catalysed by 3-hydroxyacyl-[acyl-carrier protein] dehydratase / trans-2-decenoyl-[acyl-carrier protein] isomerase: fabA; 3-hydroxyacyl-[acyl-carrier-protein] dehydratase: fabZ.
Step 24: trans-Tetradec-2-enoyl-[acp] <=> Tetradecanoyl-[acp]. Tetradecanoyl-[acp] + NAD+ <=> trans-Tetradec-2-enoyl-[acp] + NADH + H+ (R04966, EC 1.3.1.9). Catalysed by enoyl-[acyl-carrier protein] reductase I: fabI. Alternatively: Tetradecanoyl-[acp] + NADP+ <=> trans-Tetradec-2-enoyl-[acp] + NADPH + H+ (R04967, EC 1.3.1.10). Catalysed by enoyl-[acyl-carrier protein] reductase I: fabI.
Step 25: Tetradecanoyl-[acp] + Malonyl-[acyl-carrier protein] => 3-Oxohexadecanoyl-[acp]. Tetradecanoyl-[acp] + Malonyl-[acyl-carrier protein] <=> 3-Oxohexadecanoyl-[acp] + CO2 + Acyl-carrier protein (R04968, EC 2.3.1.179, 2.3.1.41). Catalysed by 3-oxoacyl-[acyl-carrier-protein] synthase I: fabB, MNY66_15810; 3-oxoacyl-[acyl-carrier-protein] synthase II: fabF, MNY66_15825.
Step 26: 3-Oxohexadecanoyl-[acp] <=> (3R)-3-Hydroxypalmitoyl-[acyl-carrier protein]. (3R)-3-Hydroxypalmitoyl-[acyl-carrier protein] + NADP+ <=> 3-Oxohexadecanoyl-[acp] + NADPH + H+ (R04543, EC 1.1.1.100). Catalysed by 3-oxoacyl-[acyl-carrier protein] reductase: fabG, MNY66_15820.
Step 27: (3R)-3-Hydroxypalmitoyl-[acyl-carrier protein] <=> trans-Hexadec-2-enoyl-[acp]. (3R)-3-Hydroxypalmitoyl-[acyl-carrier protein] <=> trans-Hexadec-2-enoyl-[acp] + H2O (R04544, EC 4.2.1.59). Catalysed by 3-hydroxyacyl-[acyl-carrier protein] dehydratase / trans-2-decenoyl-[acyl-carrier protein] isomerase: fabA; 3-hydroxyacyl-[acyl-carrier-protein] dehydratase: fabZ.
Step 28: trans-Hexadec-2-enoyl-[acp] <=> Hexadecanoyl-[acp]. Hexadecanoyl-[acp] + NAD+ <=> trans-Hexadec-2-enoyl-[acp] + NADH + H+ (R04969, EC 1.3.1.9). Catalysed by enoyl-[acyl-carrier protein] reductase I: fabI. Alternatively: Hexadecanoyl-[acp] + NADP+ <=> trans-Hexadec-2-enoyl-[acp] + NADPH + H+ (R04970, EC 1.3.1.10). Catalysed by enoyl-[acyl-carrier protein] reductase I: fabI.

Reaction sequence 2 (genes listed for only part of it):
Step 1: Acetyl-CoA <=> Malonyl-CoA. ATP + Acetyl-CoA + HCO3- <=> ADP + Orthophosphate + Malonyl-CoA (R00742, EC 6.4.1.2). Catalysed by acetyl-CoA carboxylase, biotin carboxylase subunit: accC (MNY66_02010); acetyl-CoA carboxylase carboxyl transferase subunit alpha: accA (MNY66_02825); acetyl-CoA carboxylase carboxyl transferase subunit beta: accD (MNY66_09970); acetyl-CoA carboxylase biotin carboxyl carrier protein: accB (MNY66_02015); acetyl-CoA/propionyl-CoA/long-chain acyl-CoA carboxylase, biotin carboxylase, biotin carboxyl carrier protein: MNY66_06450.
Step 2: Malonyl-CoA => Malonyl-[acyl-carrier protein]. Malonyl-CoA + Acyl-carrier protein <=> CoA + Malonyl-[acyl-carrier protein] (R01626, EC 2.3.1.39). Catalysed by [acyl-carrier-protein] S-malonyltransferase: fabD (MNY66_09405).
Step 3: From the substrate of step 1: Acetyl-CoA => Acetyl-[acyl-carrier protein]. Reaction R01624. No gene is listed for this step.
Step 4: Acetyl-[acyl-carrier protein] + Malonyl-[acyl-carrier protein] => Acetoacetyl-[acp]. Reaction R04355 (fabB, MNY66_15810, fabF, MNY66_15825), as in step 1 of reaction sequence 1.
- Alternative to steps 3-4: Acetyl-CoA + Malonyl-[acyl-carrier protein] => Acetoacetyl-[acp]. Acetyl-CoA + Malonyl-[acyl-carrier protein] <=> Acetoacetyl-[acp] + CoA + CO2 (R10707, EC 2.3.1.180). Catalysed by 3-oxoacyl-[acyl-carrier-protein] synthase III: MNY66_09410, MNY66_10085.

Further reactions:
- Hexadecanoic acid => Palmitoyl-CoA. ATP + Hexadecanoic acid + CoA <=> AMP + Palmitoyl-CoA + Diphosphate (R01280, EC 6.2.1.3). Catalysed by long-chain-fatty-acid---CoA ligase: fadD (MNY66_07785), MNY66_11305.
- Acyl-[acyl-carrier protein] + Malonyl-[acyl-carrier protein] => 3-Oxoacyl-[acyl-carrier protein]. Acyl-[acyl-carrier protein] + Malonyl-[acyl-carrier protein] <=> 3-Oxoacyl-[acyl-carrier protein] + CO2 + Acyl-carrier protein (R02768, EC 2.3.1.179, 2.3.1.41). Catalysed by 3-oxoacyl-[acyl-carrier-protein] synthase I: fabB, MNY66_15810; 3-oxoacyl-[acyl-carrier-protein] synthase II: fabF, MNY66_15825.
- 3-Oxoacyl-[acyl-carrier protein] <=> (3R)-3-Hydroxyacyl-[acyl-carrier protein]. (3R)-3-Hydroxyacyl-[acyl-carrier protein] + NADP+ <=> 3-Oxoacyl-[acyl-carrier protein] + NADPH + H+ (R02767, EC 1.1.1.100). Catalysed by 3-oxoacyl-[acyl-carrier protein] reductase: fabG, MNY66_15820.
- (3R)-3-Hydroxyacyl-[acyl-carrier protein] <=> trans-2,3-Dehydroacyl-[acyl-carrier protein]. (3R)-3-Hydroxyacyl-[acyl-carrier protein] <=> trans-2,3-Dehydroacyl-[acyl-carrier protein] + H2O (R10208, EC 4.2.1.59). Catalysed by 3-hydroxyacyl-[acyl-carrier protein] dehydratase / trans-2-decenoyl-[acyl-carrier protein] isomerase: fabA; 3-hydroxyacyl-[acyl-carrier-protein] dehydratase: fabZ.
- trans-2,3-Dehydroacyl-[acyl-carrier protein] <=> Acyl-[acyl-carrier protein]. Acyl-[acyl-carrier protein] + NAD+ <=> trans-2,3-Dehydroacyl-[acyl-carrier protein] + NADH + H+ (R01403, EC 1.3.1.9). Catalysed by enoyl-[acyl-carrier protein] reductase I: fabI.
- trans-2,3-Dehydroacyl-[acyl-carrier protein] <=> Acyl-[acyl-carrier protein]. Acyl-[acyl-carrier protein] + NADP+ <=> trans-2,3-Dehydroacyl-[acyl-carrier protein] + NADPH + H+ (R01404, EC 1.3.1.10). Catalysed by enoyl-[acyl-carrier protein] reductase I: fabI.
- Hexadecanoyl-[acp] + Malonyl-[acyl-carrier protein] => 3-Oxostearoyl-[acp]. Hexadecanoyl-[acp] + Malonyl-[acyl-carrier protein] <=> 3-Oxostearoyl-[acp] + Acyl-carrier protein + CO2 (R07762, EC 2.3.1.179, 2.3.1.41). Catalysed by 3-oxoacyl-[acyl-carrier-protein] synthase I: fabB, MNY66_15810; 3-oxoacyl-[acyl-carrier-protein] synthase II: fabF, MNY66_15825.
- 3-Oxostearoyl-[acp] <=> (3R)-3-Hydroxyoctadecanoyl-[acyl-carrier protein]. 3-Oxostearoyl-[acp] + NADPH + H+ <=> (3R)-3-Hydroxyoctadecanoyl-[acyl-carrier protein] + NADP+ (R07763, EC 1.1.1.100). Catalysed by 3-oxoacyl-[acyl-carrier protein] reductase: fabG, MNY66_15820.
- (3R)-3-Hydroxyoctadecanoyl-[acyl-carrier protein] <=> (2E)-Octadecenoyl-[acp]. (3R)-3-Hydroxyoctadecanoyl-[acyl-carrier protein] <=> (2E)-Octadecenoyl-[acp] + H2O (R07764, EC 2.3.1.-, 4.2.1.-). Catalysed by 3-hydroxyacyl-[acyl-carrier-protein] dehydratase: fabZ.
- (2E)-Octadecenoyl-[acp] <=> Octadecanoyl-[acyl-carrier protein]. (2E)-Octadecenoyl-[acp] + NADH + H+ <=> Octadecanoyl-[acyl-carrier protein] + NAD+ (R07765, EC 1.3.1.9). Catalysed by enoyl-[acyl-carrier protein] reductase I: fabI.
- trans-Dec-2-enoyl-[acp] <=> cis-Dec-3-enoyl-[acp] (R07639, EC 5.3.3.14). Catalysed by 3-hydroxyacyl-[acyl-carrier protein] dehydratase / trans-2-decenoyl-[acyl-carrier protein] isomerase: fabA.
- Long-chain fatty acid => Long-chain acyl-CoA. ATP + Long-chain fatty acid + CoA <=> AMP + Diphosphate + Long-chain acyl-CoA (R00390, EC 6.2.1.3). Catalysed by long-chain-fatty-acid---CoA ligase: fadD, MNY66_11305.

Other genes on the map:
- acpP (MNY66_09395): acyl carrier protein [K02078]
- MNY66_15760: phosphopantetheine-binding protein [K02078]
- MNY66_15765: acyl carrier protein [K02078]

Name of this pathway: Fatty acid biosynthesis - Moellerella wisconsensis
KEGG pathway mwi00061
Class: Metabolism > Lipid metabolism

Modules complete in this genome:
- beta-Oxidation, acyl-CoA synthesis (M00086)
- Fatty acid biosynthesis, initiation (M00082)
- Fatty acid biosynthesis, elongation (M00083)
